Protein biosynthesis > translation initiation > Pre-Initiation Complex (PIC) module > eIF1 PIC assembly factor activity > assembly factor (eIF1A)
Sorghum bicolor, MapMan bin assignment (PLAZA 5.0)

Identifier: 17.4.1.1.2
Parent bin: Protein biosynthesis > translation initiation > Pre-Initiation Complex (PIC) module > eIF1 PIC assembly factor activity

Genes assigned to this bin (1):
- LOC8077775 (eukaryotic translation initiation factor 1A)
